# External stimuli response > gravity > sensing and signalling > transcription factor (SCR)

Organism: Pisum sativum
Source: MapMan bin assignment (PLAZA 5.0)

Genes assigned to this bin (1):
- Psat3g116720

Identifier: 26.3.1.5
Parent bin: External stimuli response > gravity > sensing and signalling
